Organism: Selaginella moellendorffii
Source: MapMan bin assignment (PLAZA 5.0)

Genes assigned to this bin (1):
- SMO142G0069

MapMan bin: Cell cycle organisation > mitosis and meiosis > sister chromatid separation > cohesin regulator complex > meiotic-specific Kleisin-type component SYN1
Identifier: 13.3.4.1.4
Parent bin: Cell cycle organisation > mitosis and meiosis > sister chromatid separation > cohesin regulator complex
